One subsystem of EMBL GEMs Halomonas lutea DSM 23508, a genome-scale metabolic model of Halomonas lutea DSM 23508: 160 reactions and 86 genes.
The model file names no subsystems; reactions are grouped by the subsystem or pathway that their identifiers have in BiGG, VMH, KEGG or MetaCyc, so a group may be only a fragment of its pathway.

- 2-Acyl-sn-glycero-3-phosphoethanolamine (n-C12:0) [periplasm] → 2-Acyl-sn-glycero-3-phosphoethanolamine (n-C12:0) [cytosol]. 2-Acyl-sn-glycero-3-phosphoethanolamine (n-C12:0) transporter via facilitated diffusion (periplasm), no gene assigned.
- 2-Acyl-sn-glycero-3-phosphoethanolamine (n-C14:0) [periplasm] → 2-Acyl-sn-glycero-3-phosphoethanolamine (n-C14:0) [cytosol]. 2-Acyl-sn-glycero-3-phosphoethanolamine (n-C14:0) transporter via facilitated diffusion (periplasm), no gene assigned.
- 2-Acyl-sn-glycero-3-phosphoethanolamine (n-C14:1) [periplasm] → 2-Acyl-sn-glycero-3-phosphoethanolamine (n-C14:1) [cytosol]. 2-Acyl-sn-glycero-3-phosphoethanolamine (n-C14:1) transporter via facilitated diffusion (periplasm), no gene assigned.
- 2-Acyl-sn-glycero-3-phosphoethanolamine (n-C16:0) [periplasm] → 2-Acyl-sn-glycero-3-phosphoethanolamine (n-C16:0) [cytosol]. 2-Acyl-sn-glycero-3-phosphoethanolamine (n-C16:0) transporter via facilitated diffusion (periplasm), no gene assigned.
- 2-Acyl-sn-glycero-3-phosphoethanolamine (n-C16:1) [periplasm] → 2-Acyl-sn-glycero-3-phosphoethanolamine (n-C16:1) [cytosol]. 2-Acyl-sn-glycero-3-phosphoethanolamine (n-C16:1) transporter via facilitated diffusion (periplasm), no gene assigned.
- 2-Acyl-sn-glycero-3-phosphoethanolamine (n-C18:0) [periplasm] → 2-Acyl-sn-glycero-3-phosphoethanolamine (n-C18:0) [cytosol]. 2-Acyl-sn-glycero-3-phosphoethanolamine (n-C18:0) transporter via facilitated diffusion (periplasm), no gene assigned.
- 2-Acyl-sn-glycero-3-phosphoethanolamine (n-C18:1) [periplasm] → 2-Acyl-sn-glycero-3-phosphoethanolamine (n-C18:1) [cytosol]. 2-Acyl-sn-glycero-3-phosphoethanolamine (n-C18:1) transporter via facilitated diffusion (periplasm), no gene assigned.
- 2-Acyl-sn-glycero-3-phosphoglycerol (n-C12:0) [periplasm] → 2-Acyl-sn-glycero-3-phosphoglycerol (n-C12:0) [cytosol]. 2-Acyl-sn-glycero-3-phosphoglycerol (n-C12:0) transporter via facilitated diffusion (periplasm), no gene assigned.
- 2-Acyl-sn-glycero-3-phosphoglycerol (n-C14:0) [periplasm] → 2-Acyl-sn-glycero-3-phosphoglycerol (n-C14:0) [cytosol]. 2-Acyl-sn-glycero-3-phosphoglycerol (n-C14:0) transporter via facilitated diffusion (periplasm), no gene assigned.
- 2-Acyl-sn-glycero-3-phosphoglycerol (n-C14:1) [periplasm] → 2-Acyl-sn-glycero-3-phosphoglycerol (n-C14:1) [cytosol]. 2-Acyl-sn-glycero-3-phosphoglycerol (n-C14:1) transporter via facilitated diffusion (periplasm), no gene assigned.
- 2-Acyl-sn-glycero-3-phosphoglycerol (n-C16:0) [periplasm] → 2-Acyl-sn-glycero-3-phosphoglycerol (n-C16:0) [cytosol]. 2-Acyl-sn-glycero-3-phosphoglycerol (n-C16:0) transporter via facilitated diffusion (periplasm), no gene assigned.
- 2-Acyl-sn-glycero-3-phosphoglycerol (n-C16:1) [periplasm] → 2-Acyl-sn-glycero-3-phosphoglycerol (n-C16:1) [cytosol]. 2-Acyl-sn-glycero-3-phosphoglycerol (n-C16:1) transporter via facilitated diffusion (periplasm), no gene assigned.
- 2-Acyl-sn-glycero-3-phosphoglycerol (n-C18:0) [periplasm] → 2-Acyl-sn-glycero-3-phosphoglycerol (n-C18:0) [cytosol]. 2-Acyl-sn-glycero-3-phosphoglycerol (n-C18:0) transporter via facilitated diffusion (periplasm), no gene assigned.
- 2-Acyl-sn-glycero-3-phosphoglycerol (n-C18:1) [periplasm] → 2-Acyl-sn-glycero-3-phosphoglycerol (n-C18:1) [cytosol]. 2-Acyl-sn-glycero-3-phosphoglycerol (n-C18:1) transporter via facilitated diffusion (periplasm), no gene assigned.
- H+ [periplasm] + 2-Dehydro-D-gluconate [periplasm] → H+ [cytosol] + 2-Dehydro-D-gluconate [cytosol]. 2DHGLCNkt tpp, no gene assigned.
- 3,4-Dihydroxy-trans-cinnamate [periplasm] ⇌ 3,4-Dihydroxy-trans-cinnamate [cytosol]. DHCINM transport via diffusion   periplasm, no gene assigned.
- 3-Hydroxypropanoate [cytosol] + H+ [cytosol] → 3-Hydroxypropanoate [periplasm] + H+ [periplasm]. 3-hydroxypropionate transport via proton symport (periplasm), no gene assigned.
- H+ [periplasm] + 4-Hydroxyphenylacetate [periplasm] → H+ [cytosol] + 4-Hydroxyphenylacetate [cytosol]. 4 hydroxyphenylacetate transport in via proton symport periplasm, encoded by WP_019020413.1.
- H+ [periplasm] + 4-Hydroxy-L-threonine [periplasm] ⇌ 4-Hydroxy-L-threonine [cytosol] + H+ [cytosol]. 4-hydroxy-L-threonine transport, no gene assigned.
- Acetoacetate [periplasm] + H+ [periplasm] ⇌ Acetoacetate [cytosol] + H+ [cytosol]. Acetoacetate transport via proton symport  (periplasm), encoded by WP_019017111.1.
- Acetaldehyde [periplasm] ⇌ Acetaldehyde [cytosol]. Acetaldehyde reversible transport (periplasm), spontaneous (no gene).
- O-Acetyl-L-serine [cytosol] → O-Acetyl-L-serine [periplasm]. O-Acetyl-L-serine export via facilitated transport, encoded by WP_019017117.1 or WP_019017451.1 or WP_019019480.1.
- Acetate [periplasm] + H+ [periplasm] ⇌ Acetate [cytosol] + H+ [cytosol]. Acetate reversible transport via proton symport (periplasm), encoded by WP_019016936.1.
- Acetate [periplasm] + Sodium [periplasm] ⇌ Acetate [cytosol] + Sodium [cytosol]. Na+/Acetate symport (periplasm), encoded by WP_019016936.1.
- Adenine [periplasm] + H+ [periplasm] ⇌ Adenine [cytosol] + H+ [cytosol]. Adenine transport via proton symport (reversible) (periplasm), encoded by WP_019018330.1.
- ATP [cytosol] + H2O [cytosol] + D-Alanyl-D-alanine [periplasm] → ADP [cytosol] + D-Alanyl-D-alanine [cytosol] + H+ [cytosol] + Phosphate [cytosol]. D-alanyl-D-alanine (DalaDala) transport via ABC system (periplasm), encoded by (WP_019017345.1 and WP_019017346.1 and WP_019017347.1 and WP_019017675.1 and WP_019017676.1) or (WP_019017346.1 and WP_019017347.1 and WP_019017675.1 and WP_019017676.1 and WP_019017677.1).
- L-Alanine [periplasm] + Sodium [periplasm] → L-Alanine [cytosol] + Sodium [cytosol]. L-alanine transport in via sodium symport (periplasm), encoded by WP_019019158.1.
- Allantoin [periplasm] + H+ [periplasm] ⇌ Allantoin [cytosol] + H+ [cytosol]. Allantoin transport in via proton symport (periplasm), encoded by WP_019019217.1.
- Arsenite [cytosol] + Sodium [periplasm] → Sodium [cytosol] + Arsenite [periplasm]. Arsenite transporter via sodium antiport (periplasm), encoded by WP_019020513.1.
- ATP [cytosol] + H2O [cytosol] + L-Aspartate [periplasm] → ADP [cytosol] + L-Aspartate [cytosol] + H+ [cytosol] + Phosphate [cytosol]. L-aspartate transport via ABC system (periplasm) (EC 3.6.3.21), encoded by WP_019019181.1 and WP_019019182.1 and WP_019019183.1 and WP_040476330.1.
- H+ [periplasm] + Butanol [periplasm] ⇌ H+ [cytosol] + Butanol [cytosol]. Butanol transport via proton symport (periplasm), no gene assigned.
- Butyrate (n-C4:0) [periplasm] + H+ [periplasm] ⇌ Butyrate (n-C4:0) [cytosol] + H+ [cytosol]. Butyrate transport via proton symport, reversible (periplasm), encoded by WP_019016936.1 or WP_019017111.1.
- Butyrate (n-C4:0) [periplasm] + Sodium [periplasm] → Butyrate (n-C4:0) [cytosol] + Sodium [cytosol]. Butyrate transport via sodium symport (periplasm), encoded by WP_019016936.1.
- ATP [cytosol] + H2O [cytosol] + Cys-Gly [periplasm] → ADP [cytosol] + Cys-Gly [cytosol] + H+ [cytosol] + Phosphate [cytosol]. L-Cysteinylglycine (Cys-Gly) transport via ABC system (periplasm), encoded by (WP_019017345.1 and WP_019017346.1 and WP_019017347.1 and WP_019017675.1 and WP_019017676.1) or (WP_019017346.1 and WP_019017347.1 and WP_019017675.1 and WP_019017676.1 and WP_019017677.1).
- ATP [cytosol] + H2O [cytosol] + Choline [periplasm] → ADP [cytosol] + Choline [cytosol] + H+ [cytosol] + Phosphate [cytosol]. Choline transport via ABC system (periplasm), encoded by WP_019017120.1 and WP_019017121.1 and WP_019017122.1 and WP_019017123.1.
- Choline [periplasm] + H+ [periplasm] → Choline [cytosol] + H+ [cytosol]. Choline transport via proton symport (periplasm), encoded by WP_019017369.1 or WP_019018293.1.
- Phosphoenolpyruvate [cytosol] + N,N'-diacetylchitobiose [periplasm] → Diacetylchitobiose-6-phosphate [cytosol] + Pyruvate [cytosol]. Chitobiose transport via PEP:Pyr PTS (periplasm), encoded by WP_019017192.1.
- H+ [periplasm] + Pyruvate [periplasm] ⇌ H+ [cytosol] + Pyruvate [cytosol]. Pyruvate reversible transport via proton symport (periplasm), encoded by WP_019016936.1.
- CO2 [periplasm] ⇌ CO2 [cytosol]. CO2 transporter via diffusion (periplasm), spontaneous (no gene).
- Coniferol [periplasm] ⇌ Coniferol [cytosol]. Conyferyl alcohol transport via diffusion   periplasm, no gene assigned.
- ATP [cytosol] + H2O [cytosol] + Chromate [periplasm] → ADP [cytosol] + H+ [cytosol] + Phosphate [cytosol] + Chromate [cytosol]. Chromate transport via ABC system (periplasm), no gene assigned.
- Cyanate [periplasm] + H+ [periplasm] → Cyanate [cytosol] + H+ [cytosol]. Cyanate transport via proton symport (periplasm), encoded by WP_019018441.1.
- Dihydroxyacetone [periplasm] ⇌ Dihydroxyacetone [cytosol]. Dihydroxyacetone transport via facilitated diffusion (periplasm), no gene assigned.
- H+ [periplasm] + D-Lactate [periplasm] ⇌ H+ [cytosol] + D-Lactate [cytosol]. D-lactate transport via proton symport (periplasm), encoded by WP_019019463.1 or WP_019020098.1.
- Ethanol [periplasm] ⇌ Ethanol [cytosol]. Ethanol reversible transport via diffusion (periplasm), spontaneous (no gene).
- ATP [cytosol] + CoA [cytosol] + H+ [periplasm] + Isobutyrate [periplasm] → AMP [cytosol] + H+ [cytosol] + Diphosphate [cytosol] + Isobutyryl-CoA [cytosol]. Fatty-acid--CoA ligase (isobutanoate transport via vectoral Co-A coupling), no gene assigned.
- Formaldehyde [periplasm] ⇌ Formaldehyde [cytosol]. Formaldehyde transport via diffusion (periplasm), spontaneous (no gene).
- Enterochelin [cytosol] + H+ [periplasm] → H+ [cytosol] + Enterochelin [periplasm]. Enterochelin transport (secretion), encoded by WP_019016661.1 or WP_019019940.1.
- Formamide [cytosol] ⇌ Formamide [periplasm]. Formamide transport, no gene assigned.
- D-Fructuronate [periplasm] + H+ [periplasm] ⇌ D-Fructuronate [cytosol] + H+ [cytosol]. D-fructuronate transport via proton symport, reversible (periplasm), no gene assigned.
- ATP [cytosol] + H2O [cytosol] + Sn-Glycero-3-phosphocholine [periplasm] → ADP [cytosol] + Sn-Glycero-3-phosphocholine [cytosol] + H+ [cytosol] + Phosphate [cytosol]. Sn-glycerol-3-phosphocholine transport via ABC system (periplasm), no gene assigned.
- ATP [cytosol] + H2O [cytosol] + Sn-Glycero-3-phosphoethanolamine [periplasm] → ADP [cytosol] + Sn-Glycero-3-phosphoethanolamine [cytosol] + H+ [cytosol] + Phosphate [cytosol]. Sn-glycerol-3-phosphoethanolamine transport via ABC system (periplasm), no gene assigned.
- ATP [cytosol] + H2O [cytosol] + Sn-Glycero-3-phospho-1-inositol [periplasm] → ADP [cytosol] + Sn-Glycero-3-phospho-1-inositol [cytosol] + H+ [cytosol] + Phosphate [cytosol]. Sn-glycerol-3-phosphoethanolamine transport via ABC system (periplasm), no gene assigned.
- ATP [cytosol] + H2O [cytosol] + Glycerophosphoserine [periplasm] → ADP [cytosol] + Glycerophosphoserine [cytosol] + H+ [cytosol] + Phosphate [cytosol]. Sn-glycerol-3-phosphoserine transport via ABC system (periplasm), no gene assigned.
- L-Galactonate [periplasm] + H+ [periplasm] → L-Galactonate [cytosol] + H+ [cytosol]. L-galactonate transport via proton symport (periplasm), no gene assigned.
- D-Galactonate [periplasm] + H+ [periplasm] → D-Galactonate [cytosol] + H+ [cytosol]. D-galactonate transport via proton symport (periplasm), no gene assigned.
- D-Galactarate [periplasm] + H+ [periplasm] ⇌ D-Galactarate [cytosol] + H+ [cytosol]. D-galactarte transport via proton symport, reversible (periplasm), no gene assigned.
- D-Galacturonate [periplasm] + H+ [periplasm] ⇌ D-Galacturonate [cytosol] + H+ [cytosol]. D-galacturonate transport via proton symport, reversible (periplasm), encoded by WP_019016732.1.
- ATP [cytosol] + H2O [cytosol] + D-Glucose [periplasm] → ADP [cytosol] + D-Glucose [cytosol] + H+ [cytosol] + Phosphate [cytosol]. D-glucose transport via ABC system (periplasm) (EC 3.6.3.17), encoded by WP_019017759.1 and WP_019017760.1 and WP_019017761.1 and WP_019017762.1.
- D-Glucarate [periplasm] + H+ [periplasm] ⇌ D-Glucarate [cytosol] + H+ [cytosol]. D-glucarate transport via proton symport, reversible (periplasm), no gene assigned.
- D-Glucose [periplasm] + H+ [periplasm] → D-Glucose [cytosol] + H+ [cytosol]. D-glucose transport in via proton symport (periplasm), encoded by WP_083932951.1.
- D-Glucuronate [periplasm] + H+ [periplasm] ⇌ D-Glucuronate [cytosol] + H+ [cytosol]. D-glucuronate transport via proton symport, reversible (periplasm), encoded by WP_019016732.1.
- ATP [cytosol] + H2O [cytosol] + L-Glutamine [periplasm] → ADP [cytosol] + L-Glutamine [cytosol] + H+ [cytosol] + Phosphate [cytosol]. L-glutamine transport via ABC system (periplasm) (EC 3.6.3.21), encoded by WP_019017893.1 and WP_019019280.1 and WP_019019281.1.
- ATP [cytosol] + H2O [cytosol] + L-Glutamate [periplasm] → ADP [cytosol] + L-Glutamate [cytosol] + H+ [cytosol] + Phosphate [cytosol]. L-glutamate transport via ABC system (periplasm) (EC 3.6.3.21), encoded by WP_019019181.1 and WP_019019182.1 and WP_019019183.1 and WP_040476330.1.
- ATP [cytosol] + H2O [cytosol] + Glycine betaine [periplasm] → ADP [cytosol] + Glycine betaine [cytosol] + H+ [cytosol] + Phosphate [cytosol]. Glycine betaine transport via ABC system (periplasm), encoded by (WP_019017122.1 and WP_019017123.1) or (WP_019017120.1 and WP_019017121.1 and WP_019017122.1 and WP_019017123.1).
- ATP [cytosol] + H2O [cytosol] + Glycerol 2-phosphate [periplasm] → ADP [cytosol] + Glycerol 2-phosphate [cytosol] + H+ [cytosol] + Phosphate [cytosol]. Sn-Glycerol 2-phosphate transport via ABC system (periplasm), no gene assigned.
- Glycolate [periplasm] + H+ [periplasm] ⇌ Glycolate [cytosol] + H+ [cytosol]. Glycolate transport via proton symport, reversible (periplasm), encoded by WP_019019463.1 or WP_019020098.1.
- Glycerol [cytosol] ⇌ Glycerol [periplasm]. Glycerol transport via channel (periplasm), spontaneous (no gene).
- Glycine [periplasm] + Sodium [periplasm] → Glycine [cytosol] + Sodium [cytosol]. Glycine transport in via sodium symport (periplasm), encoded by WP_019019158.1.
- ATP [cytosol] + Reduced glutathione [cytosol] + H2O [cytosol] → ADP [cytosol] + H+ [cytosol] + Phosphate [cytosol] + Reduced glutathione [periplasm]. Glutathione export via ABC system (cytoplasm to periplasm), encoded by WP_019018479.1 and WP_019018480.1.
- H2O [periplasm] ⇌ H2O [cytosol]. H2O transport via diffusion (periplasm), spontaneous (no gene).
- Hydrogen sulfide [cytosol] → Hydrogen sulfide [periplasm]. H2s transport (periplasm), spontaneous (no gene).
- H+ [periplasm] + Hexanoate (n-C6:0) [periplasm] ⇌ H+ [cytosol] + Hexanoate (n-C6:0) [cytosol]. Hexanoate transport via proton symport, reversible (periplasm), encoded by WP_019017111.1.
- ATP [cytosol] + H2O [cytosol] + L-Histidine [periplasm] → ADP [cytosol] + H+ [cytosol] + L-Histidine [cytosol] + Phosphate [cytosol]. L-histidine transport via ABC system (periplasm) (EC 3.6.3.21), encoded by WP_019019181.1 and WP_019019182.1 and WP_019019183.1 and WP_040476330.1.
- L-Homoserine [cytosol] + H+ [periplasm] → H+ [cytosol] + L-Homoserine [periplasm]. L-homoserineserine efflux via proton symport, encoded by WP_019019692.1 or WP_026300340.1.
- ATP [cytosol] + H2O [cytosol] + L-Isoleucine [periplasm] → ADP [cytosol] + H+ [cytosol] + L-Isoleucine [cytosol] + Phosphate [cytosol]. L-isoleucine transport via ABC system (periplasm), encoded by (WP_019019181.1 and WP_019019182.1 and WP_019019183.1 and WP_040476330.1) or (WP_019017634.1 and WP_019017635.1 and WP_019017636.1 and WP_026300342.1 and WP_026300343.1).
- H+ [cytosol] + Indole [cytosol] → H+ [periplasm] + Indole [periplasm]. Indole transport via proton symport, irreversible (periplasm), encoded by WP_019020155.1 or (WP_019017686.1 and WP_019019864.1) or (WP_019019864.1 and WP_019020155.1) or (WP_019017686.1 and WP_019019864.1 and WP_019020315.1).
- Myo-Inositol [periplasm] + Sodium [periplasm] → Myo-Inositol [cytosol] + Sodium [cytosol]. Na+/myo-inositol symporter (periplasm), encoded by WP_019016751.1.
- ATP [cytosol] + H2O [cytosol] + KDO(2)-lipid IV(A) [cytosol] → ADP [cytosol] + H+ [cytosol] + Phosphate [cytosol] + KDO(2)-lipid IV(A) [periplasm]. KDO(2)-lipid IV A transport via ABC system (periplasm), encoded by WP_019016769.1 or WP_019018720.1.
- L-alanine-L-glutamate [periplasm] + H+ [periplasm] → L-alanine-L-glutamate [cytosol] + H+ [cytosol]. L-alanyl-L-glutamate transport in via proton symport (periplasm), no gene assigned.
- ATP [cytosol] + H2O [cytosol] + L-Leucine [periplasm] → ADP [cytosol] + H+ [cytosol] + L-Leucine [cytosol] + Phosphate [cytosol]. L-leucine transport via ABC system (periplasm), encoded by (WP_019017635.1 and WP_019017636.1 and WP_026300342.1 and WP_026300343.1) or (WP_019019181.1 and WP_019019182.1 and WP_019019183.1 and WP_040476330.1) or (WP_019017634.1 and WP_019017635.1 and WP_019017636.1 and WP_026300342.1 and WP_026300343.1).
- H+ [periplasm] + L-Lactate [periplasm] ⇌ H+ [cytosol] + L-Lactate [cytosol]. L-lactate reversible transport via proton symport (periplasm), encoded by WP_019019463.1 or WP_019020098.1.
- 2 H+ [periplasm] + D-Malate [periplasm] → 2 H+ [cytosol] + D-Malate [cytosol]. D-Malate transport via proton symport (2 H) (periplasm), no gene assigned.
- Melibiose [cytosol] + H+ [periplasm] → H+ [cytosol] + Melibiose [periplasm]. Melibiose transport in via antiport (periplasm), encoded by WP_019016757.1.
- Methanol [periplasm] ⇌ Methanol [cytosol]. Methanol reversible transport via diffusion (periplasm), spontaneous (no gene).
- ATP [cytosol] + H2O [cytosol] + L-Methionine [periplasm] → ADP [cytosol] + H+ [cytosol] + L-Methionine [cytosol] + Phosphate [cytosol]. L-methionine transport via ABC system (periplasm), encoded by (WP_019018328.1 and WP_026300424.1) or (WP_019018326.1 and WP_019018328.1 and WP_026300424.1) or (WP_019019181.1 and WP_019019182.1 and WP_019019183.1 and WP_040476330.1).
- Nicotinate [periplasm] → Nicotinate [cytosol]. Nicotinic acid uptake (periplasm), no gene assigned.
- NMN [periplasm] → NMN [cytosol]. NMN permease (periplasm), no gene assigned.
- H+ [periplasm] + Nitrate [periplasm] → H+ [cytosol] + Nitrate [cytosol]. Nitrate transport in via proton symport (periplasm), encoded by WP_019020216.1.
- ATP [cytosol] + H2O [cytosol] + Ornithine [periplasm] → ADP [cytosol] + H+ [cytosol] + Ornithine [cytosol] + Phosphate [cytosol]. Ornithine transport via ABC system (periplasm) (EC 3.6.3.21), encoded by WP_019019420.1 and WP_019019421.1 and WP_019019422.1 and WP_019019423.1.
- Formate [cytosol] + Oxalate [periplasm] ⇌ Oxalate [cytosol] + Formate [periplasm]. Oxalate:Formate antiporter (periplasm), no gene assigned.
- ATP [cytosol] + H2O [cytosol] + 1,2-didodecanoyl-sn-glycerol 3-phosphate [cytosol] → ADP [cytosol] + H+ [cytosol] + Phosphate [cytosol] + 1,2-didodecanoyl-sn-glycerol 3-phosphate [periplasm]. Phosphatidate transport via ABC system (n-C12:0, periplasm), encoded by WP_019016769.1 or WP_019018720.1.
- ATP [cytosol] + H2O [cytosol] + 1,2-ditetradecanoyl-sn-glycerol 3-phosphate [cytosol] → ADP [cytosol] + H+ [cytosol] + Phosphate [cytosol] + 1,2-ditetradecanoyl-sn-glycerol 3-phosphate [periplasm]. Phosphatidate transport via ABC system (n-C14:0, periplasm), encoded by WP_019016769.1 or WP_019018720.1.
- ATP [cytosol] + H2O [cytosol] + 1,2-ditetradec-7-enoyl-sn-glycerol 3-phosphate [cytosol] → ADP [cytosol] + H+ [cytosol] + Phosphate [cytosol] + 1,2-ditetradec-7-enoyl-sn-glycerol 3-phosphate [periplasm]. Phosphatidate transport via ABC system (n-C14:1, periplasm), encoded by WP_019016769.1 or WP_019018720.1.
- ATP [cytosol] + H2O [cytosol] + 1,2-dihexadecanoyl-sn-glycerol 3-phosphate [cytosol] → ADP [cytosol] + H+ [cytosol] + Phosphate [cytosol] + 1,2-dihexadecanoyl-sn-glycerol 3-phosphate [periplasm]. Phosphatidate transport via ABC system (n-C16:0, periplasm), encoded by WP_019016769.1 or WP_019018720.1.
- ATP [cytosol] + H2O [cytosol] + 1,2-dihexadec-9-enoyl-sn-glycerol 3-phosphate [cytosol] → ADP [cytosol] + H+ [cytosol] + Phosphate [cytosol] + 1,2-dihexadec-9-enoyl-sn-glycerol 3-phosphate [periplasm]. Phosphatidate transport via ABC system (n-C16:1, periplasm), encoded by WP_019016769.1 or WP_019018720.1.
- ATP [cytosol] + H2O [cytosol] + 1,2-dioctadecanoyl-sn-glycerol 3-phosphate [cytosol] → ADP [cytosol] + H+ [cytosol] + Phosphate [cytosol] + 1,2-dioctadecanoyl-sn-glycerol 3-phosphate [periplasm]. Phosphatidate transport via ABC system (n-C18:0, periplasm), encoded by WP_019016769.1 or WP_019018720.1.
- ATP [cytosol] + H2O [cytosol] + 1,2-dioctadec-11-enoyl-sn-glycerol 3-phosphate [cytosol] → ADP [cytosol] + H+ [cytosol] + Phosphate [cytosol] + 1,2-dioctadec-11-enoyl-sn-glycerol 3-phosphate [periplasm]. Phosphatidate transport via ABC system (n-C18:1, periplasm), encoded by WP_019016769.1 or WP_019018720.1.
- Sodium [periplasm] + Phenylacetic acid [periplasm] ⇌ Sodium [cytosol] + Phenylacetic acid [cytosol]. Phenylacetic acid transport via sodium symport MSF, no gene assigned.
- ATP [cytosol] + H2O [cytosol] + Phosphatidylethanolamine (didodecanoyl, n-C12:0) [cytosol] → ADP [cytosol] + H+ [cytosol] + Phosphate [cytosol] + Phosphatidylethanolamine (didodecanoyl, n-C12:0) [periplasm]. Phosphatidylethanolamine transport via ABC system (n-C12:0, periplasm), encoded by WP_019016769.1 or WP_019018103.1 or WP_019018720.1.
- ATP [cytosol] + H2O [cytosol] + Phosphatidylethanolamine (ditetradecanoyl, n-C14:0) [cytosol] → ADP [cytosol] + H+ [cytosol] + Phosphate [cytosol] + Phosphatidylethanolamine (ditetradecanoyl, n-C14:0) [periplasm]. Phosphatidylethanolamine transport via ABC system (n-C14:0, periplasm), encoded by WP_019016769.1 or WP_019018720.1.
- ATP [cytosol] + H2O [cytosol] + Phosphatidylethanolamine (ditetradec-7-enoyl, n-C14:1) [cytosol] → ADP [cytosol] + H+ [cytosol] + Phosphate [cytosol] + Phosphatidylethanolamine (ditetradec-7-enoyl, n-C14:1) [periplasm]. Phosphatidylethanolamine transport via ABC system (n-C14:1, periplasm), encoded by WP_019016769.1 or WP_019018720.1.
- ATP [cytosol] + H2O [cytosol] + Phosphatidylethanolamine (dihexadecanoyl, n-C16:0) [cytosol] → ADP [cytosol] + H+ [cytosol] + Phosphate [cytosol] + Phosphatidylethanolamine (dihexadecanoyl, n-C16:0) [periplasm]. Phosphatidylethanolamine transport via ABC system (n-C16:0, periplasm), encoded by WP_019016769.1 or WP_019018103.1 or WP_019018720.1.
- ATP [cytosol] + H2O [cytosol] + Phosphatidylethanolamine (dihexadec-9enoyl, n-C16:1) [cytosol] → ADP [cytosol] + H+ [cytosol] + Phosphate [cytosol] + Phosphatidylethanolamine (dihexadec-9enoyl, n-C16:1) [periplasm]. Phosphatidylethanolamine transport via ABC system (n-C16:1, periplasm), encoded by WP_019016769.1 or WP_019018103.1 or WP_019018720.1.
- ATP [cytosol] + H2O [cytosol] + Phosphatidylethanolamine (dioctadecanoyl, n-C18:0) [cytosol] → ADP [cytosol] + H+ [cytosol] + Phosphate [cytosol] + Phosphatidylethanolamine (dioctadecanoyl, n-C18:0) [periplasm]. Phosphatidylethanolamine transport via ABC system (n-C18:0, periplasm), encoded by WP_019016769.1 or WP_019018103.1 or WP_019018720.1.
- ATP [cytosol] + H2O [cytosol] + Phosphatidylethanolamine (dioctadec-11-enoyl, n-C18:1) [cytosol] → ADP [cytosol] + H+ [cytosol] + Phosphate [cytosol] + Phosphatidylethanolamine (dioctadec-11-enoyl, n-C18:1) [periplasm]. Phosphatidylethanolamine transport via ABC system (n-C18:1, periplasm), encoded by WP_019016769.1 or WP_019018103.1 or WP_019018720.1.
- ATP [cytosol] + H2O [cytosol] + Phosphatidylglycerol (didodecanoyl, n-C12:0) [cytosol] → ADP [cytosol] + H+ [cytosol] + Phosphate [cytosol] + Phosphatidylglycerol (didodecanoyl, n-C12:0) [periplasm]. Phosphatidylglycerol transport via ABC system (n-C12:0, periplasm), encoded by WP_019016769.1 or WP_019018720.1.
- ATP [cytosol] + H2O [cytosol] + Phosphatidylglycerol (ditetradecanoyl, n-C14:0) [cytosol] → ADP [cytosol] + H+ [cytosol] + Phosphate [cytosol] + Phosphatidylglycerol (ditetradecanoyl, n-C14:0) [periplasm]. Phosphatidylglycerol transport via ABC system (n-C14:0, periplasm), encoded by WP_019016769.1 or WP_019018720.1.
- ATP [cytosol] + H2O [cytosol] + Phosphatidylglycerol (ditetradec-7-enoyl, n-C14:1) [cytosol] → ADP [cytosol] + H+ [cytosol] + Phosphate [cytosol] + Phosphatidylglycerol (ditetradec-7-enoyl, n-C14:1) [periplasm]. Phosphatidylglycerol transport via ABC system (n-C14:1, periplasm), encoded by WP_019016769.1 or WP_019018720.1.
- ATP [cytosol] + H2O [cytosol] + Phosphatidylglycerol (dihexadecanoyl, n-C16:0) [cytosol] → ADP [cytosol] + H+ [cytosol] + Phosphate [cytosol] + Phosphatidylglycerol (dihexadecanoyl, n-C16:0) [periplasm]. Phosphatidylglycerol transport via ABC system (n-C16:0, periplasm), encoded by WP_019016769.1 or WP_019018720.1.
- ATP [cytosol] + H2O [cytosol] + Phosphatidylglycerol (dihexadec-9-enoyl, n-C16:1) [cytosol] → ADP [cytosol] + H+ [cytosol] + Phosphate [cytosol] + Phosphatidylglycerol (dihexadec-9-enoyl, n-C16:1) [periplasm]. Phosphatidylglycerol transport via ABC system (n-C16:1, periplasm), encoded by WP_019016769.1 or WP_019018720.1.
- ATP [cytosol] + H2O [cytosol] + Phosphatidylglycerol (dioctadecanoyl, n-C18:0) [cytosol] → ADP [cytosol] + H+ [cytosol] + Phosphate [cytosol] + Phosphatidylglycerol (dioctadecanoyl, n-C18:0) [periplasm]. Phosphatidylglycerol transport via ABC system (n-C18:0, periplasm), encoded by WP_019016769.1 or WP_019018720.1.
- ATP [cytosol] + H2O [cytosol] + Phosphatidylglycerol (dioctadec-11-enoyl, n-C18:1) [cytosol] → ADP [cytosol] + H+ [cytosol] + Phosphate [cytosol] + Phosphatidylglycerol (dioctadec-11-enoyl, n-C18:1) [periplasm]. Phosphatidylglycerol transport via ABC system (n-C18:1, periplasm), encoded by WP_019016769.1 or WP_019018720.1.
- ATP [cytosol] + H2O [cytosol] + Phosphatidylglycerophosphate (didodecanoyl, n-C12:0) [cytosol] → ADP [cytosol] + H+ [cytosol] + Phosphate [cytosol] + Phosphatidylglycerophosphate (didodecanoyl, n-C12:0) [periplasm]. Phosphatidylglycerophosphate transport via ABC system (n-C12:0, periplasm), encoded by WP_019016769.1 or WP_019018103.1 or WP_019018720.1.
- ATP [cytosol] + H2O [cytosol] + Phosphatidylglycerophosphate (ditetradecanoyl, n-C14:0) [cytosol] → ADP [cytosol] + H+ [cytosol] + Phosphate [cytosol] + Phosphatidylglycerophosphate (ditetradecanoyl, n-C14:0) [periplasm]. Phosphatidylglycerophosphate transport via ABC system (n-C14:0, periplasm), encoded by WP_019016769.1 or WP_019018720.1.
- ATP [cytosol] + H2O [cytosol] + Phosphatidylglycerophosphate (ditetradec-7-enoyl, n-C14:1) [cytosol] → ADP [cytosol] + H+ [cytosol] + Phosphate [cytosol] + Phosphatidylglycerophosphate (ditetradec-7-enoyl, n-C14:1) [periplasm]. Phosphatidylglycerophosphate transport via ABC system (n-C14:1, periplasm), encoded by WP_019016769.1 or WP_019018720.1.
- ATP [cytosol] + H2O [cytosol] + Phosphatidylglycerophosphate (dihexadecanoyl, n-C16:0) [cytosol] → ADP [cytosol] + H+ [cytosol] + Phosphate [cytosol] + Phosphatidylglycerophosphate (dihexadecanoyl, n-C16:0) [periplasm]. Phosphatidylglycerophosphate transport via ABC system (n-C16:0, periplasm), encoded by WP_019016769.1 or WP_019018103.1 or WP_019018720.1.
- ATP [cytosol] + H2O [cytosol] + Phosphatidylglycerophosphate (dihexadec-9-enoyl, n-C16:1) [cytosol] → ADP [cytosol] + H+ [cytosol] + Phosphate [cytosol] + Phosphatidylglycerophosphate (dihexadec-9-enoyl, n-C16:1) [periplasm]. Phosphatidylglycerophosphate transport via ABC system (n-C16:1, periplasm), encoded by WP_019016769.1 or WP_019018103.1 or WP_019018720.1.
- ATP [cytosol] + H2O [cytosol] + Phosphatidylglycerophosphate (dioctadecanoyl, n-C18:0) [cytosol] → ADP [cytosol] + H+ [cytosol] + Phosphate [cytosol] + Phosphatidylglycerophosphate (dioctadecanoyl, n-C18:0) [periplasm]. Phosphatidylglycerophosphate transport via ABC system (n-C18:0, periplasm), encoded by WP_019016769.1 or WP_019018103.1 or WP_019018720.1.
- ATP [cytosol] + H2O [cytosol] + Phosphatidylglycerophosphate (dioctadec-11-enoyl, n-C18:1) [cytosol] → ADP [cytosol] + H+ [cytosol] + Phosphate [cytosol] + Phosphatidylglycerophosphate (dioctadec-11-enoyl, n-C18:1) [periplasm]. Phosphatidylglycerophosphate transport via ABC system (n-C18:1, periplasm), encoded by WP_019016769.1 or WP_019018103.1 or WP_019018720.1.
- H+ [periplasm] + L-Phenylalanine [periplasm] ⇌ H+ [cytosol] + L-Phenylalanine [cytosol]. L-phenylalanine reversible transport via proton symport (periplasm), encoded by WP_019019735.1.
- Sodium [periplasm] + (R)-Pantothenate [periplasm] → Sodium [cytosol] + (R)-Pantothenate [cytosol]. Pantothenate sodium symporter (periplasm), encoded by WP_019017782.1 or WP_019019209.1.
- H+ [periplasm] + Propionate (n-C3:0) [periplasm] → H+ [cytosol] + Propionate (n-C3:0) [cytosol]. H+/Propionate symporter (periplasm), encoded by WP_019016936.1.
- Sodium [periplasm] + Propionate (n-C3:0) [periplasm] → Sodium [cytosol] + Propionate (n-C3:0) [cytosol]. Na+/Propionate symporter (periplasm), encoded by WP_019016936.1 or WP_019017279.1.
- ATP [cytosol] + H2O [cytosol] + L-Proline [periplasm] → ADP [cytosol] + H+ [cytosol] + Phosphate [cytosol] + L-Proline [cytosol]. L-proline transport via ABC system (periplasm), encoded by WP_019019181.1 and WP_019019182.1 and WP_019019183.1 and WP_040476330.1.
- ATP [cytosol] + H2O [cytosol] + L-Prolinylglycine [periplasm] → ADP [cytosol] + H+ [cytosol] + Phosphate [cytosol] + L-Prolinylglycine [cytosol]. L-Prolinylglycine (Pro-Gly) transport via ABC system (periplasm), encoded by (WP_019017345.1 and WP_019017346.1 and WP_019017347.1 and WP_019017675.1 and WP_019017676.1) or (WP_019017346.1 and WP_019017347.1 and WP_019017675.1 and WP_019017676.1 and WP_019017677.1).
- Sodium [periplasm] + L-Proline [periplasm] → Sodium [cytosol] + L-Proline [cytosol]. Na+/Proline-L symporter (periplasm), encoded by WP_019017279.1.
- ATP [cytosol] + H2O [cytosol] + Putrescine [periplasm] → ADP [cytosol] + H+ [cytosol] + Phosphate [cytosol] + Putrescine [cytosol]. Putrescine transport via ABC system (periplasm) (EC 3.6.3.31), encoded by WP_019018122.1 and WP_019018123.1 and WP_019018124.1 and WP_019018127.1.
- Pyridoxamine [periplasm] → Pyridoxamine [cytosol]. Pyridoxamine import, no gene assigned.
- Pyridoxine [periplasm] → Pyridoxine [cytosol]. Pyridoxine import, no gene assigned.
- Sodium [periplasm] + Pyruvate [periplasm] → Sodium [cytosol] + Pyruvate [cytosol]. Pyruvate transport via sodium symport, encoded by WP_019016936.1.
- ATP [cytosol] + H2O [cytosol] + Salmochelin-S4 [cytosol] → ADP [cytosol] + H+ [cytosol] + Phosphate [cytosol] + Salmochelin-S4 [periplasm]. Salmochelin S4 transport via ABC system periplasm, no gene assigned.
- ATP [cytosol] + H2O [cytosol] + Spermidine [periplasm] → ADP [cytosol] + H+ [cytosol] + Phosphate [cytosol] + Spermidine [cytosol]. Spermidine transport via ABC system (periplasm) (EC 3.6.3.31), encoded by WP_019018122.1 and WP_019018123.1 and WP_019018124.1 and WP_019018127.1.
- Trans 4 Hydroxycinnamate [periplasm] ⇌ Trans 4 Hydroxycinnamate [cytosol]. T4HCINNM transport via diffusion  periplasm, no gene assigned.
- D-tartrate [periplasm] ⇌ D-tartrate [cytosol]. D Tartrate facilitated transport periplasm, no gene assigned.
- Succinate [cytosol] + L-tartrate [periplasm] ⇌ L-tartrate [cytosol] + Succinate [periplasm]. Tartrate/succinate antiporter (periplasm), no gene assigned.
- ATP [cytosol] + H2O [cytosol] + Taurine [periplasm] → ADP [cytosol] + H+ [cytosol] + Phosphate [cytosol] + Taurine [cytosol]. Taurine transport via ABC system (periplasm) (EC 3.6.3.36), no gene assigned.
- ATP [cytosol] + H2O [cytosol] + Thiamin [periplasm] → ADP [cytosol] + H+ [cytosol] + Phosphate [cytosol] + Thiamin [cytosol]. Thiamine transport via ABC system (periplasm), no gene assigned.
- H+ [periplasm] + Thymidine [periplasm] ⇌ H+ [cytosol] + Thymidine [cytosol]. Thymidine transport in via proton symport (periplasm), no gene assigned.
- H+ [periplasm] + L-Tryptophan [periplasm] ⇌ H+ [cytosol] + L-Tryptophan [cytosol]. L-tryptophan reversible transport via proton symport (periplasm), encoded by WP_019019735.1.
- H+ [periplasm] + L-Tyrosine [periplasm] ⇌ H+ [cytosol] + L-Tyrosine [cytosol]. L-tyrosine reversible transport via proton symport (periplasm), encoded by WP_019019735.1.
- ATP [cytosol] + H2O [cytosol] + L-Valine [periplasm] → ADP [cytosol] + H+ [cytosol] + Phosphate [cytosol] + L-Valine [cytosol]. L-valine transport via ABC system (periplasm), encoded by (WP_019019181.1 and WP_019019182.1 and WP_019019183.1 and WP_040476330.1) or (WP_019017634.1 and WP_019017635.1 and WP_019017636.1 and WP_026300342.1 and WP_026300343.1).
- H+ [periplasm] + D-Xylose [periplasm] → H+ [cytosol] + D-Xylose [cytosol]. D-xylose transport in via proton symport (periplasm), no gene assigned.
- ATP [cytosol] + H2O [cytosol] + L-Arabinose [periplasm] → ADP [cytosol] + L-Arabinose [cytosol] + H+ [cytosol] + Phosphate [cytosol]. L-arabinose transport via ABC system (periplasm) (EC 3.6.3.17), encoded by WP_019016852.1 and WP_019016853.1 and WP_019016854.1.
- L-Arabinose [cytosol] + H+ [periplasm] → H+ [cytosol] + L-Arabinose [periplasm]. L-arabinose transport via proton antiport (periplasm), encoded by WP_019016757.1.
- ATP [cytosol] + H2O [cytosol] + L-Arginine [periplasm] → ADP [cytosol] + L-Arginine [cytosol] + H+ [cytosol] + Phosphate [cytosol]. L-arginine transport via ABC system (periplasm) (EC 3.6.3.21), encoded by (WP_019019181.1 and WP_019019182.1 and WP_019019183.1 and WP_040476330.1) or (WP_019019420.1 and WP_019019421.1 and WP_019019422.1 and WP_019019423.1).
- L-Arginine [cytosol] + H+ [periplasm] → H+ [cytosol] + L-Arginine [periplasm]. L-arginine transport out via proton antiport (cytoplasm to periplasm), encoded by WP_019017501.1.
- H+ [periplasm] + Arsenate [periplasm] ⇌ Arsenate [cytosol] + H+ [cytosol]. Arsenate reversible transport via symport (periplasm), no gene assigned.
- Arsenate [cytosol] + Sodium [periplasm] → Sodium [cytosol] + Arsenate [periplasm]. Arsenate transporter via sodium antiport (periplasm), encoded by WP_019020513.1.
- ATP [cytosol] + L-Cysteine [cytosol] + H2O [cytosol] → ADP [cytosol] + H+ [cytosol] + Phosphate [cytosol] + L-Cysteine [periplasm]. L-cysteine export via ABC system (cytoplasm to periplasm) (EC 3.6.3.21), encoded by WP_019018479.1 and WP_019018480.1.
- ATP [cytosol] + H2O [cytosol] + L-Cysteine [periplasm] → ADP [cytosol] + L-Cysteine [cytosol] + H+ [cytosol] + Phosphate [cytosol]. L-cysteine uptake via ABC system (periplasm) (EC 3.6.3.21), encoded by WP_019017156.1 and WP_019017157.1 and WP_019017158.1.
- L-Cysteine [cytosol] → L-Cysteine [periplasm]. L-cysteine export via facilitated transport, encoded by WP_019017117.1 or WP_019017451.1 or WP_019019480.1.
- ATP [cytosol] + H2O [cytosol] + D Arabinose [periplasm] → ADP [cytosol] + H+ [cytosol] + Phosphate [cytosol] + D Arabinose [cytosol]. D-arabinose transport via ABC system (periplasm), encoded by (WP_019016852.1 and WP_019016853.1 and WP_019016854.1) or (WP_019016852.1 and WP_019016854.1 and WP_019017978.1).
- H+ [periplasm] + D Arabinose [cytosol] → H+ [cytosol] + D Arabinose [periplasm]. D-arabinose transport via proton antiport (periplasm), encoded by WP_019016757.1 or WP_019017329.1.
- Lactose [cytosol] + H+ [periplasm] → H+ [cytosol] + Lactose [periplasm]. Lactose transport via proton aniport (periplasm), encoded by WP_019016757.1.
- H+ [periplasm] + Lactose [periplasm] ⇌ H+ [cytosol] + Lactose [cytosol]. Lactose transport via proton symport (periplasm), no gene assigned.
- ATP [cytosol] + H2O [cytosol] + L-Lysine [periplasm] → ADP [cytosol] + H+ [cytosol] + L-Lysine [cytosol] + Phosphate [cytosol]. L-lysine transport via ABC system (periplasm) (EC 3.6.3.21), encoded by WP_019019420.1 and WP_019019421.1 and WP_019019422.1 and WP_019019423.1.
- L-Lysine [cytosol] + H+ [periplasm] → H+ [cytosol] + L-Lysine [periplasm]. L-lysine transport out via proton antiport (cytoplasm to periplasm), encoded by WP_019017501.1 or WP_019020390.1.
- ATP [cytosol] + H2O [cytosol] + L-Threonine [periplasm] → ADP [cytosol] + H+ [cytosol] + Phosphate [cytosol] + L-Threonine [cytosol]. L-threonine transport via ABC system (periplasm), encoded by WP_019017634.1 and WP_019017635.1 and WP_019017636.1 and WP_026300342.1 and WP_026300343.1.
- L-Threonine [cytosol] + H+ [periplasm] → H+ [cytosol] + L-Threonine [periplasm]. L-threonine efflux transport via proton antiport (periplasm), encoded by WP_019019305.1 or WP_019019692.1.

Subsystem: Transport, Inner Membrane